Cell division > cell cycle organisation > cell cycle control > CYCLIN-dependent protein kinase complex > catalytic component CDKD
Oryza sativa Japonica Group, MapMan bin assignment (MapMan store resource 541)

Identifier: 13.2.1.2.4
Parent bin: Cell division > cell cycle organisation > cell cycle control > CYCLIN-dependent protein kinase complex

Genes assigned to this bin (1):
- LOC4338689 (cyclin-dependent kinase D-1-like)
